# Ubiquinone and other terpenoid-quinone biosynthesis - Parasedimentitalea psychrophila
KEGG pathway ppso00130
Organism: Parasedimentitalea psychrophila (Prokaryotes > Bacteria > Alphaproteobacteria > Parasedimentitalea)
Derived from the reference map by orthology, which does not show that the pathway is active here.
Class: Metabolism > Metabolism of cofactors and vitamins

[Ubiquinone biosynthesis, prokaryotes, chorismate (+ polyprenyl-PP) => ubiquinol (module M00117, partly present)]
1. Chorismate <=> 4-Hydroxybenzoate. Reaction R01302. No gene is listed for this step.
2. 4-Hydroxybenzoate + all-trans-Polyprenyl diphosphate => 4-Hydroxy-3-polyprenylbenzoate. all-trans-Polyprenyl diphosphate + 4-Hydroxybenzoate <=> 4-Hydroxy-3-polyprenylbenzoate + Diphosphate (R05000, EC 2.5.1.39). Catalysed by 4-hydroxybenzoate polyprenyltransferase: ubiA (QPJ95_05080).
3. 4-Hydroxy-3-polyprenylbenzoate => 2-Polyprenylphenol. 2-Polyprenylphenol + CO2 <=> 4-Hydroxy-3-polyprenylbenzoate (R04985, EC 4.1.1.98). Catalysed by 4-hydroxy-3-polyprenylbenzoate decarboxylase: QPJ95_00975; flavin prenyltransferase: QPJ95_00970.
4. 2-Polyprenylphenol => 2-Polyprenyl-6-hydroxyphenol. Reaction R08768. No gene is listed for this step.
5. 2-Polyprenyl-6-hydroxyphenol => 2-Polyprenyl-6-methoxyphenol. 2-Polyprenyl-6-hydroxyphenol + S-Adenosyl-L-methionine <=> 2-Polyprenyl-6-methoxyphenol + S-Adenosyl-L-homocysteine (R08769, EC 2.1.1.222). Catalysed by 2-polyprenyl-6-hydroxyphenyl methylase / 3-demethylubiquinone-9 3-methyltransferase: ubiG (QPJ95_08070).
6. 2-Polyprenyl-6-methoxyphenol => 2-Methoxy-6-all-trans-polyprenyl-1,4-benzoquinol. 2-Polyprenyl-6-methoxyphenol + Oxygen <=> 2-Methoxy-6-all-trans-polyprenyl-1,4-benzoquinol + H2O (R12658, EC 1.14.13.-). Catalysed by 2-octaprenyl-6-methoxyphenol hydroxylase: QPJ95_02790, QPJ95_08795.
7. 2-Methoxy-6-all-trans-polyprenyl-1,4-benzoquinol => 5-Methoxy-2-methyl-3-(all-trans-polyprenyl)benzene-1,4-diol. S-Adenosyl-L-methionine + 2-Methoxy-6-all-trans-polyprenyl-1,4-benzoquinol <=> S-Adenosyl-L-homocysteine + 5-Methoxy-2-methyl-3-(all-trans-polyprenyl)benzene-1,4-diol (R09737, EC 2.1.1.201). Catalysed by demethylmenaquinone methyltransferase / 2-methoxy-6-polyprenyl-1,4-benzoquinol methylase: ubiE (QPJ95_07170).
8. 5-Methoxy-2-methyl-3-(all-trans-polyprenyl)benzene-1,4-diol => 3-Demethylubiquinol. Reaction R12067. No gene is listed for this step.
9. 3-Demethylubiquinol => Ubiquinol. S-Adenosyl-L-methionine + 3-Demethylubiquinol <=> S-Adenosyl-L-homocysteine + Ubiquinol (R12657, EC 2.1.1.64). Catalysed by 2-polyprenyl-6-hydroxyphenyl methylase / 3-demethylubiquinone-9 3-methyltransferase: ubiG.

[Further reactions]
  Demethylmenaquinol => Menaquinol. Demethylmenaquinol + S-Adenosyl-L-methionine <=> Menaquinol + S-Adenosyl-L-homocysteine (R09736, EC 2.1.1.163). Catalysed by demethylmenaquinone methyltransferase / 2-methoxy-6-polyprenyl-1,4-benzoquinol methylase: ubiE.
  2-Polyprenyl-6-methoxyphenol + Oxygen <=> 2-Polyprenyl-6-methoxy-1,4-benzoquinone + H2O (R08773, EC 1.14.13.-). Catalysed by 2-octaprenyl-6-methoxyphenol hydroxylase: QPJ95_02790, QPJ95_08795.
  2-Polyprenyl-6-methoxy-1,4-benzoquinone + S-Adenosyl-L-methionine <=> 2-Polyprenyl-3-methyl-6-methoxy-1,4-benzoquinone + S-Adenosyl-L-homocysteine (R08774). Catalysed by demethylmenaquinone methyltransferase / 2-methoxy-6-polyprenyl-1,4-benzoquinol methylase: ubiE.
